Organism: Juglans regia

Inferred computationally, by protein orthology, from the curated rice pathway; names of forms and residue numbers follow that pathway's proteins.

Steps, following the curated links (steps without a link are placed after those that make their inputs):

(1) UDP-N-acetylmuramoylalanine--D-glutamate ligase
Inputs: UDP-N-acetylmuramoyl-L-alanine + D-Glu + ATP
Outputs: UDP-N-acetylmuramoyl-L-alanyl-D-glutamate + Pi + ADP
Compartment: cytosol
Catalysed by: LOC108997400, UDP-N-acetylmuramoylalanine-D-glutamate ligase activity (EC 6.3.2.9)
Where:
  D-Glu = D-glutamic acid
  UDP-N-acetylmuramoyl-L-alanyl-D-glutamate = UDP-N-acetylmuramoyl-L-alanyl-D-glutamic acid
Followed by: step 2

(2) UDP-N-acetylmuramoylalanyl-D-glutamate--2,6-diaminopimelate ligase
Inputs: UDP-N-acetylmuramoyl-L-alanyl-D-glutamate + meso-diaminopimelate + ATP
Outputs: UDP-N-acetylmuramoyl-L-alanyl-D-glutamyl-meso-2,6-diaminoheptanedioate + Pi + ADP
Compartment: cytosol
Catalysed by: LOC108997400, UDP-N-acetylmuramoylalanine-D-glutamate ligase activity (EC 6.3.2.9)
Where:
  meso-diaminopimelate = meso-2,6-diaminopimelic acid
  UDP-N-acetylmuramoyl-L-alanyl-D-glutamyl-meso-2,6-diaminoheptanedioate = UDP-N-acetylmuramoyl-L-alanyl-D-gamma-glutamyl-meso-2,6-diaminoheptanedioic acid
Followed by: step 4

(3) D-alanine--D-alanine ligase
Inputs: 2 D-Ala [cytosol] + ATP [cytosol]
Outputs: D-alanyl-D-alanine [cytoplasm] + Pi [cytosol] + ADP [cytosol]
Catalysed by: D-alanine--D-alanine ligase [cytosol], D-alanine-D-alanine ligase activity (EC 6.3.2.4)
Where:
  D-Ala = D-alanine
  D-alanine--D-alanine ligase = any of Homologues of phosphoribosylaminoimidazole carboxylase (LOC_OS01G10280.1), LOC109019613
  Homologues of phosphoribosylaminoimidazole carboxylase (LOC_OS01G10280.1) = any of Jr08_15370, Jr08_15360
Followed by: step 4

(4) UDP-N-acetylmuramoylalanyl-D-glutamyl-2,6-diaminopimelate--D-alanyl- D-alanine ligase
Inputs: UDP-N-acetylmuramoyl-L-alanyl-D-glutamyl-meso-2,6-diaminoheptanedioate [cytosol] + D-alanyl-D-alanine [cytoplasm] + ATP [cytosol]
Outputs: a UDP-N-acetylmuramoyl-pentapeptide [cytosol] + Pi [cytosol] + ADP [cytosol]
Catalysed by: LOC108997400 [cytosol], UDP-N-acetylmuramoylalanine-D-glutamate ligase activity (EC 6.3.2.9)

(5) UDP-N-acetylglucosamine 1-carboxyvinyltransferase
Inputs: UDP-GlcNAc + PEP
Outputs: UDP-GlcNAc-enolpyruvate + Pi
Compartment: cytosol
Catalysed by: Homologues of UDP-N-acetylglucosamine transferase subunit ALG13 (LOC_OS02G26814.1), UDP-N-acetylglucosamine 1-carboxyvinyltransferase activity (EC 2.5.1.7)
Where:
  UDP-GlcNAc = UDP-N-acetyl-alpha-D-glucosamine(2-)
  PEP = phosphonatoenolpyruvate
  UDP-GlcNAc-enolpyruvate = UDP-N-acetyl-3-O-(1-carboxyvinyl)-D-glucosamine
  Homologues of UDP-N-acetylglucosamine transferase subunit ALG13 (LOC_OS02G26814.1) = any of Jr11_02150, Jr11_02160

Genes (6): Jr08_15360, Jr08_15370, Jr11_02150, Jr11_02160, LOC108997400, LOC109019613

Name of the pathway: Peptidoglycan biosynthesis I
Plant Reactome R-JRE-1119436

Part of: Carbohydrate metabolism